Organism: Secale cereale
Source: MapMan bin assignment (PLAZA 5.0)

Factor (2):
GWHGASIY015953, GWHGASIY015964

Factor (1):
GWHGASIY024868

Factor (1):
GWHGASIY043549

Factor (1):
GWHGASIY012462

Factor (2):
GWHGASIY016262, GWHGASIY016263

Factor (1):
GWHGASIY005972

Factor (1):
GWHGASIY004770

MapMan bin: Photosynthesis > photophosphorylation > photosystem I > assembly and maintenance
Identifier: 1.1.4.3
Parent bin: Photosynthesis > photophosphorylation > photosystem I
Child terms with annotated genes: Photosynthesis > photophosphorylation > photosystem I > assembly and maintenance > assembly factor (HCF101) (2); Photosynthesis > photophosphorylation > photosystem I > assembly and maintenance > assembly factor (PPD1) (1); Photosynthesis > photophosphorylation > photosystem I > assembly and maintenance > assembly factor (YCF3) (1); Photosynthesis > photophosphorylation > photosystem I > assembly and maintenance > assembly factor (PYG7) (1); Photosynthesis > photophosphorylation > photosystem I > assembly and maintenance > assembly factor (Y3IP1) (2); Photosynthesis > photophosphorylation > photosystem I > assembly and maintenance > assembly factor (PSA2) (1); Photosynthesis > photophosphorylation > photosystem I > assembly and maintenance > assembly factor (PSA3) (1)
